Propanoate degradation in Neisseria dentiae

Class: Organic acid metabolism. Proteins placed by automatic annotation (unreviewed entries).

Member: aconitate hydratase (EC 4.2.1.3); 2-methylisocitrate dehydratase (EC 4.2.1.99). Genes: BWD09_10255 (A0A1X3D486)
  citrate = D-threo-isocitrate [RHEA:10336]
  (2S,3R)-3-hydroxybutane-1,2,3-tricarboxylate = 2-methyl-cis-aconitate + H2O [RHEA:17941]
Member: methylisocitrate lyase (EC 4.1.3.30). Genes: prpB (BWD09_08960, A0A1X3D6C3)
  (2S,3R)-3-hydroxybutane-1,2,3-tricarboxylate = pyruvate + succinate [RHEA:16809]
